# DNA damage response > DNA damage sensing and signalling > DNA damage checkpoint activation > 9-1-1 DNA damage sensor complex > component RAD1-LIKE

Organism: Hordeum vulgare
Source: MapMan bin assignment (PLAZA 5.0)

Genes assigned to this bin (1):
- Horvu_MOREX_7H01G065100

Identifier: 14.1.3.2.2
Parent bin: DNA damage response > DNA damage sensing and signalling > DNA damage checkpoint activation > 9-1-1 DNA damage sensor complex
